Carbohydrate metabolism > starch metabolism > degradation > dephosphorylation > alpha-amylase-binding scaffold protein (LSF1)
Solanum tuberosum, MapMan bin assignment (PLAZA 5.0)

Identifier: 3.2.3.2.3
Parent bin: Carbohydrate metabolism > starch metabolism > degradation > dephosphorylation

Genes assigned to this bin (1):
- LOC102603794 (phosphoglucan phosphatase LSF1, chloroplastic)
